Teichoic acid biosynthesis - Allosaccharopolyspora coralli
KEGG pathway sace00552
Organism: Allosaccharopolyspora coralli (Prokaryotes > Bacteria > Actinomycetota > Allosaccharopolyspora)
Projected from a reference pathway through KEGG orthologs, so not all of it need apply to this organism.
Class: Metabolism > Glycan biosynthesis and metabolism

Teichoic acids (TAs) are a class of cell surface glycopolymers found in the cell wall of Gram-positive bacteria. They are anionic polymers consisting of glycerol phosphate (GroP) or ribitol phosphate (RboP) repeat units linked by phosphodiester bonds. There are two types of teichoic acids: wall teichoic acid (WTA), which is attached to peptidoglycan by a disaccharide linkage unit, and lipoteichoic acid (LTA), which is attached to the plasma membrane by the Glc-DAG anchor. The repat units of both WTA and LTA may further be modified by glycosyl residues and/or D-alanine esters, generating structural variations.

## Reactions
di-trans,poly-cis-Undecaprenyl diphosphate => di-trans,poly-cis-Undecaprenyl phosphate. di-trans,poly-cis-Undecaprenyl diphosphate + H2O <=> di-trans,poly-cis-Undecaprenyl phosphate + Orthophosphate (R05627, EC 3.6.1.27). Catalysed by undecaprenyl-diphosphatase: GIY23_11240.
UDP-N-acetyl-D-glucosamine + di-trans,poly-cis-Undecaprenyl phosphate => N-Acetyl-alpha-D-glucosaminyl-diphospho-ditrans,octacis-undecaprenol. UDP-N-acetyl-D-glucosamine + di-trans,poly-cis-Undecaprenyl phosphate <=> N-Acetyl-alpha-D-glucosaminyl-diphospho-ditrans,octacis-undecaprenol + UMP (R12859, EC 2.7.8.33). Catalysed by UDP-GlcNAc:undecaprenyl-phosphate/decaprenyl-phosphate GlcNAc-1-phosphate transferase: GIY23_18115.
